One subsystem of Path2Models BMID000000141038, a genome-scale metabolic model of Frankia symbiont subsp. Datisca glomerata: 15 reactions and 15 genes.
The model assigns no subsystems; reactions are grouped by the KEGG pathway of their KEGG reaction, so a group may be only a fragment of its pathway. Arrows are two-way because the pipeline did not curate directions.

reaction | equation | compartment | EC | gene rule | PMID
R02601 | H2O + 2-Hydroxy-2,4-pentadienoate ⇌ 4-hydroxy-2-oxopentanoate | intracellular | 4.2.1.-, 4.2.1.80 | FsymDg_2036 or MetaCyc_GHLT_2054_MONOMER | -
4-hydroxy-2-oxopentanoate pyruvate-lyase (acetaldehyde-forming) | pyruvate + acetaldehyde ⇌ 4-hydroxy-2-oxopentanoate | intracellular | 4.1.3.39 | FsymDg_2038 or MetaCyc_GHLT_2056_MONOMER | -
acetaldehyde:NAD+ oxidoreductase (CoA-acetylating) | H(+) + NADH(2-) + acetyl-CoA(4-) ⇌ CoA + acetaldehyde + NAD(+) | intracellular | 1.2.1.10 | FsymDg_2037 or MetaCyc_GHLT_879_MONOMER or MetaCyc_GHLT_1905_MONOMER or MetaCyc_GHLT_2729_MONOMER or MetaCyc_GHLT_3514_MONOMER or MetaCyc_GHLT_2055_MONOMER | -
R05290 | H(+) + NADH(2-) + p-toluate + dioxygen ⇌ cis-1,2-dihydroxy-4-methylcyclohexa-3,5-diene-1-carboxylate + NAD(+) | intracellular | 1.14.12.-, 1.14.12.10 | FsymDg_2033 | -
R05291 | H(+) + p-toluate + dioxygen + NADPH ⇌ cis-1,2-dihydroxy-4-methylcyclohexa-3,5-diene-1-carboxylate + NADP(+) | intracellular | 1.14.12.- | FsymDg_2033 | -
R05428 | H(+) + NADH(2-) + dioxygen + o-toluate ⇌ 1,6-dihydroxy-2-methylcyclohexa-2,4-diene-1-carboxylate + NAD(+) | intracellular | 1.14.12.- | FsymDg_2033 | -
R05665 | H(+) + NADH(2-) + dioxygen + m-toluate ⇌ NAD(+) + 1,2-Dihydroxy-3-methylcyclohexa-3,5-dienecarboxylate | intracellular | 1.14.12.-, 1.14.12.10 | FsymDg_2033 | -
4-Methylbenzyl alcohol:NAD+ oxidoreductase | H(+) + NADH(2-) + p-tolualdehyde ⇌ 4-methylbenzyl alcohol + NAD(+) | intracellular | 1.1.1.90 | FsymDg_2026 or MetaCyc_GHLT_2044_MONOMER | -
R05347 | H(+) + NADH(2-) + m-tolualdehyde ⇌ 3-methylbenzyl alcohol + NAD(+) | intracellular | 1.1.1.90 | FsymDg_2026 or MetaCyc_GHLT_2044_MONOMER | -
R05348 | H(+) + NADH(2-) + o-tolualdehyde ⇌ 2-Methylbenzyl alcohol + NAD(+) | intracellular | 1.1.1.90 | FsymDg_2026 | -
R05247 | H(+) + NADH(2-) + dioxygen + p-cumate ⇌ cis-5,6-dihydroxy-4-isopropylcyclohexa-1,3-dienecarboxylate + NAD(+) | intracellular | 1.13.11.-, 1.14.12.- | FsymDg_1716 | -
cis-2,3-dihydroxy-2,3-dihydro-p-cumate:NAD+ oxidoreductase | H(+) + NADH(2-) + 2,3-dihydroxy-p-cumate ⇌ cis-5,6-dihydroxy-4-isopropylcyclohexa-1,3-dienecarboxylate + NAD(+) | intracellular | 1.3.1.58 | MetaCyc_GHLT_2053_MONOMER | -
p-cumic alcohol:NAD+ oxidoreductase | H(+) + NADH(2-) + p-cumic aldehyde ⇌ p-cumic alcohol + NAD(+) | intracellular | 1.1.1.-, 1.1.1.90 | - | -
R05297 | 2-Hydroxy-cis-hex-2,4-dienoate + H2O ⇌ 4-hydroxy-2-oxohexanoate | intracellular | 4.2.1.132, 4.2.1.80 | FsymDg_2036 or MetaCyc_GHLT_2054_MONOMER | -
R05298 | pyruvate + propanal ⇌ 4-hydroxy-2-oxohexanoate | intracellular | 4.1.3.-, 4.1.3.39 | FsymDg_2038 or MetaCyc_GHLT_2056_MONOMER | -

Subsystem: Xylene degradation